A KEGG organism pathway
Organism: Candidatus Thioglobus autotrophicus (Prokaryotes > Bacteria > other Gammaproteobacteria > Thioglobus)
Genes are placed on KEGG's reference pathway by orthology. The organism may not use every step.

Reactions
* Enzyme N6-(dihydrolipoyl)lysine => Enzyme N6-(lipoyl)lysine. Enzyme N6-(dihydrolipoyl)lysine + NAD+ <=> Enzyme N6-(lipoyl)lysine + NADH + H+ (R07618, EC 1.8.1.4). Catalysed by dihydrolipoyl dehydrogenase: SP60_03105.
* D-Lysine <=> 6-Amino-2-oxohexanoate. D-Lysine + 2-Oxo acid <=> 6-Amino-2-oxohexanoate + D-Amino acid (R02851, EC 2.6.1.21). Catalysed by D-alanine transaminase: SP60_00340.

The pathway described above: Lysine degradation - Candidatus Thioglobus autotrophicus
KEGG pathway tho00310
Class: Metabolism > Amino acid metabolism
